Organism: Brucella ovis ATCC 25840. Proteins placed by automatic annotation (unreviewed entries).

Sub-pathway: 5-aminolevulinate from glycine
Step 1 of 1: 5-aminolevulinate synthase (EC 2.3.1.37). Genes: hemA (BOV_0335, A0A0H3AR15)
  succinyl-CoA + glycine + H(+) = 5-aminolevulinate + CO2 + CoA [RHEA:12921]

Sub-pathway: coproporphyrinogen-III from 5-aminolevulinate
Step 1 of 4: porphobilinogen synthase (EC 4.2.1.24). Genes: hemB (BOV_0752, A0A0H3APZ3)
  2 5-aminolevulinate = porphobilinogen + 2 H2O + H(+) [RHEA:24064]
Step 3 of 4: uroporphyrinogen-III synthase (EC 4.2.1.75). Genes: hemD (BOV_1814, A0A0H3ARP5)
  hydroxymethylbilane = uroporphyrinogen III + H2O [RHEA:18965]

Sub-pathway: protoporphyrinogen-IX from coproporphyrinogen-III (AdoMet route)
Step 1 of 1: coproporphyrinogen dehydrogenase (EC 1.3.98.3). Genes: hemN-2 (BOV_0648, A0A0H3AR42), hemN-1 (BOV_A1101, A0A0H3AUE7)
  coproporphyrinogen III + 2 S-adenosyl-L-methionine = protoporphyrinogen IX + 2 5'-deoxyadenosine + 2 L-methionine + 2 CO2 [RHEA:15425]

Sub-pathway: protoporphyrin-IX from protoporphyrinogen-IX
Step 1 of 1. Genes: BOV_1985 (A0A0H3ASV8)
  protoporphyrinogen IX + 3 A = protoporphyrin IX + 3 AH2 [RHEA:62000]

Pathway: protoporphyrin-IX biosynthesis (porphyrin-containing compound metabolism) in Brucella ovis ATCC 25840.
